Glutamate metabolism in Pseudoalteromonas atlantica T6c
Subsystem of EMBL GEMs Pseudoalteromonas atlantica T6c, a genome-scale metabolic model of Pseudoalteromonas atlantica T6c. It holds 6 reactions and 9 genes.
The model file names no subsystems; reactions are grouped by the subsystem or pathway that their identifiers have in BiGG, VMH, KEGG or MetaCyc, so a group may be only a fragment of its pathway.

1. Glutaminase (GLUNpp), EC 6.3.5.5
   L-Glutamine + H2O -> L-Glutamate + Ammonium  (periplasm)
   Genes: WP_041713537.1

2. Glutamine synthetase (GLNS), EC 6.3.1.2
   ATP + L-Glutamate + Ammonium -> ADP + L-Glutamine + H+ + Phosphate  (cytosol)
   Genes: WP_011573892.1 or WP_011576889.1

3. Glutaminase (GLUN), EC 6.3.5.5
   L-Glutamine + H2O -> L-Glutamate + Ammonium  (cytosol)
   Genes: WP_011574457.1 or WP_011574857.1

4. Glutamate dehydrogenase  NAD (GLUDxi), EC 1.4.1.4
   L-Glutamate + H2O + NAD+ -> 2-Oxoglutarate + H+ + NADH + Ammonium  (cytosol)
   Genes: WP_011574813.1

5. Glutamate dehydrogenase (NADP) (GLUDy), EC 1.4.1.4
   L-Glutamate + H2O + NADP+ <-> 2-Oxoglutarate + H+ + NADPH + Ammonium  (cytosol)
   Genes: WP_011573216.1

6. Glutamate synthase (NADPH) (GLUSy), EC 1.4.1.13
   2-Oxoglutarate + L-Glutamine + H+ + NADPH -> 2 L-Glutamate + NADP+  (cytosol)
   Genes: WP_011576463.1 and WP_011576464.1

Genes: WP_011573892.1, WP_011576889.1, WP_011574813.1, WP_011573216.1, WP_011574457.1, WP_011574857.1, WP_041713537.1, WP_011576463.1, WP_011576464.1